Carbon fixation pathways in prokaryotes - Alteromonas sp. Mac2
KEGG pathway alz00720
Organism: Alteromonas sp. Mac2 (Prokaryotes > Bacteria > other Gammaproteobacteria > Alteromonas)
Derived from the reference map by orthology, which does not show that the pathway is active here.
Class: Metabolism > Energy metabolism

Phosphate acetyltransferase-acetate kinase pathway, acetyl-CoA => acetate (module M00579, complete in this genome)
1) Acetyl-CoA <=> Acetyl phosphate. Acetyl-CoA + Orthophosphate <=> CoA + Acetyl phosphate (R00230, EC 2.3.1.8). Catalysed by phosphate acetyltransferase: AV940_07930.
2) Acetyl phosphate <=> Acetate. ATP + Acetate <=> ADP + Acetyl phosphate (R00315, EC 2.7.2.1). Catalysed by acetate kinase: AV940_07935.

Reductive citrate cycle (Arnon-Buchanan cycle) (module M00173, partly present)
1) Acetyl-CoA => Pyruvate. Reaction R01196 or R10866. No gene is listed for this step.
2) Pyruvate => Phosphoenolpyruvate. ATP + Pyruvate + H2O <=> AMP + Phosphoenolpyruvate + Orthophosphate (R00199, EC 2.7.9.2). Catalysed by pyruvate, water dikinase: AV940_06745.
3) Phosphoenolpyruvate => Oxaloacetate. Orthophosphate + Oxaloacetate <=> H2O + Phosphoenolpyruvate + CO2 (R00345, EC 4.1.1.31). Catalysed by phosphoenolpyruvate carboxylase: AV940_16920.
4) Oxaloacetate => (S)-Malate. (S)-Malate + NAD+ <=> Oxaloacetate + NADH + H+ (R00342, EC 1.1.1.37). Catalysed by malate dehydrogenase: AV940_16930.
5) (S)-Malate <=> Fumarate. (S)-Malate <=> Fumarate + H2O (R01082, EC 4.2.1.2). Catalysed by fumarate hydratase, class I: AV940_05090; fumarate hydratase, class II: aspA (AV940_15735).
6) Fumarate <=> Succinate. Quinone + Succinate <=> Hydroquinone + Fumarate (R02164, EC 1.3.5.1). Catalysed by succinate dehydrogenase flavoprotein subunit: sdhA (AV940_10405); succinate dehydrogenase iron-sulfur subunit: sdhB (AV940_10400); succinate dehydrogenase cytochrome b subunit: AV940_10415; succinate dehydrogenase membrane anchor subunit: sdhD (AV940_10410).
7) Succinate => Succinyl-CoA. ATP + Succinate + CoA <=> ADP + Orthophosphate + Succinyl-CoA (R00405, EC 6.2.1.5). Catalysed by succinyl-CoA synthetase alpha subunit: AV940_10380; succinyl-CoA synthetase beta subunit: sucC (AV940_10385).
8) Succinyl-CoA => 2-Oxoglutarate. Reaction R01197. No gene is listed for this step.
9) 2-Oxoglutarate => Isocitrate. Isocitrate + NADP+ <=> 2-Oxoglutarate + CO2 + NADPH + H+ (R00267, EC 1.1.1.42). Catalysed by isocitrate dehydrogenase: AV940_06555.
10) Isocitrate => cis-Aconitate. Isocitrate <=> cis-Aconitate + H2O (R01900, EC 4.2.1.3). Catalysed by aconitate hydratase: acnA (AV940_01775); aconitate hydratase 2 / 2-methylisocitrate dehydratase: AV940_03770, AV940_03780.
11) cis-Aconitate => Citrate. Citrate <=> cis-Aconitate + H2O (R01325, EC 4.2.1.3). Catalysed by aconitate hydratase: acnA; aconitate hydratase 2 / 2-methylisocitrate dehydratase: AV940_03770, AV940_03780.
12) Citrate => (3S)-Citryl-CoA. Reaction R01322. No gene is listed for this step.
13) (3S)-Citryl-CoA => Oxaloacetate + Acetyl-CoA. Reaction R00354. No gene is listed for this step.

Further reactions
- Acetyl-CoA => Malonyl-CoA. ATP + Acetyl-CoA + HCO3- <=> ADP + Orthophosphate + Malonyl-CoA (R00742, EC 6.4.1.2). Catalysed by acetyl-CoA carboxylase, biotin carboxylase subunit: AV940_18840; acetyl-CoA carboxylase carboxyl transferase subunit alpha: AV940_04960; acetyl-CoA carboxylase carboxyl transferase subunit beta: AV940_12165; acetyl-CoA carboxylase biotin carboxyl carrier protein: AV940_18835.
- (S)-Methylmalonyl-CoA => (R)-Methylmalonyl-CoA. (R)-Methylmalonyl-CoA <=> (S)-Methylmalonyl-CoA (R02765, EC 5.1.99.1). Catalysed by methylmalonyl-CoA/ethylmalonyl-CoA epimerase: AV940_14375.
- Acetoacetyl-CoA => Acetyl-CoA. 2 Acetyl-CoA <=> CoA + Acetoacetyl-CoA (R00238, EC 2.3.1.9). Catalysed by acetyl-CoA C-acetyltransferase: AV940_02795, AV940_07110.
- 10-Formyltetrahydrofolate => 5,10-Methenyltetrahydrofolate. 5,10-Methenyltetrahydrofolate + H2O <=> 10-Formyltetrahydrofolate + H+ (R01655, EC 3.5.4.9). Catalysed by methylenetetrahydrofolate dehydrogenase (NADP+) / methenyltetrahydrofolate cyclohydrolase: AV940_13160.
- 5,10-Methenyltetrahydrofolate => 5,10-Methylenetetrahydrofolate. 5,10-Methylenetetrahydrofolate + NADP+ <=> 5,10-Methenyltetrahydrofolate + NADPH (R01220, EC 1.5.1.5). Catalysed by methylenetetrahydrofolate dehydrogenase (NADP+) / methenyltetrahydrofolate cyclohydrolase: AV940_13160.
- 5,10-Methylenetetrahydrofolate => 5-Methyltetrahydrofolate. 5-Methyltetrahydrofolate + NAD+ <=> 5,10-Methylenetetrahydrofolate + NADH + H+ (R07168, EC 1.5.1.54). Catalysed by methylenetetrahydrofolate reductase (NADH): metF (AV940_17565).
- Acetate => Acetyl-CoA. ATP + Acetate + CoA <=> AMP + Diphosphate + Acetyl-CoA (R00235, EC 6.2.1.1). Catalysed by acetyl-CoA synthetase: AV940_17055.

Modules complete in this genome
- Phosphate acetyltransferase-acetate kinase pathway, acetyl-CoA => acetate (M00579)
